MapMan bin: Coenzyme metabolism > prenylquinone biosynthesis > ubiquinone biosynthesis > hexaprenyldihydroxybenzoate O-methyltransferase (COQ3)
Species: Avicennia marina
Database: MapMan bin assignment (PLAZA 5.0)
Identifier: 7.8.3.2
Parent bin: Coenzyme metabolism > prenylquinone biosynthesis > ubiquinone biosynthesis

Genes assigned to this bin (1):
- MSTRG.6768
